Organism: Erigeron canadensis
Source: MapMan bin assignment (PLAZA 5.0)

Genes assigned to this bin (11):
ECA234G0803 ECA234G1219 ECA234G2002 ECA234G2458 ECA234G3124 ECA236G0394 ECA236G1211 ECA236G1961 ECA236G2510 ECA240G1298 ECA248G1550

MapMan bin: Enzyme classification > EC_1 oxidoreductases > EC_1.13 oxidoreductase acting on single donor with incorporation of molecular oxygen (oxygenase)
Identifier: 50.1.12
Parent bin: Enzyme classification > EC_1 oxidoreductases
